Glycogen biosynthesis in Clavibacter michiganensis subsp. michiganensis

Class: Glycan biosynthesis. Proteins placed by automatic annotation (unreviewed entries).

Other members. Genes: glgB (CMMCAS07_13175, A0A251XG45)
